Pathway: Glyoxylate and dicarboxylate metabolism - Paraburkholderia kirstenboschensis
KEGG pathway pkf00630
Organism: Paraburkholderia kirstenboschensis (Prokaryotes > Bacteria > Betaproteobacteria > Paraburkholderia)
The steps and any description are KEGG's general ones. This genome's genes are matched to them by orthology.
Class: Metabolism > Carbohydrate metabolism

## Glyoxylate cycle (module M00012, complete in this genome)
(1) Acetyl-CoA + Oxaloacetate <=> Citrate. Citrate + CoA <=> Acetyl-CoA + H2O + Oxaloacetate (R00351, EC 2.3.3.1). Catalysed by citrate synthase: gltA (RW095_15715), RW095_02060, RW095_31470.
(2) Citrate <=> cis-Aconitate. Citrate <=> cis-Aconitate + H2O (R01325, EC 4.2.1.3). Catalysed by aconitate hydratase: acnA (RW095_15655).
(3) cis-Aconitate <=> Isocitrate. Isocitrate <=> cis-Aconitate + H2O (R01900, EC 4.2.1.3). Catalysed by aconitate hydratase: acnA.
(4) Isocitrate => Glyoxylate. Isocitrate <=> Succinate + Glyoxylate (R00479, EC 4.1.3.1). Catalysed by isocitrate/methylisocitrate lyase: aceA (RW095_25780).
(5) Acetyl-CoA + Glyoxylate => (S)-Malate. (S)-Malate + CoA <=> Acetyl-CoA + H2O + Glyoxylate (R00472, EC 2.3.3.9). Catalysed by malate synthase: RW095_06480, aceB (RW095_25760), RW095_27990. Alternatively: L-Malyl-CoA <=> Acetyl-CoA + Glyoxylate (R00473, EC 4.1.3.24). Catalysed by malyl-CoA/(S)-citramalyl-CoA lyase: RW095_22000. Then: L-Malyl-CoA + H2O <=> (S)-Malate + CoA (R10612). No gene is listed for this reaction.
(6) (S)-Malate <=> Oxaloacetate. (S)-Malate + NAD+ <=> Oxaloacetate + NADH + H+ (R00342, EC 1.1.1.37). Catalysed by malate dehydrogenase: RW095_15680.

## Photorespiration (module M00532, partly present)
(1) D-Ribulose 1,5-bisphosphate => 2-Phosphoglycolate + 3-Phospho-D-glycerate. D-Ribulose 1,5-bisphosphate + Oxygen <=> 3-Phospho-D-glycerate + 2-Phosphoglycolate (R03140, EC 4.1.1.39). Catalysed by ribulose-bisphosphate carboxylase large chain: RW095_18725; ribulose-bisphosphate carboxylase small chain: RW095_18730.
(2) 2-Phosphoglycolate => Glycolate. 2-Phosphoglycolate + H2O <=> Glycolate + Orthophosphate (R01334, EC 3.1.3.18). Catalysed by phosphoglycolate phosphatase: gph (RW095_18605), RW095_23735, RW095_33125.
(3) Glycolate + Oxygen <=> Glyoxylate + Hydrogen peroxide (R00475, EC 1.1.3.15). Catalysed by glycolate dehydrogenase FAD-linked subunit: RW095_37540; glycolate dehydrogenase FAD-binding subunit: glcE (RW095_37535); glycolate dehydrogenase iron-sulfur subunit: glcF (RW095_37530).
(4) Hydrogen peroxide => Oxygen. 2 Hydrogen peroxide <=> Oxygen + 2 H2O (R00009, EC 1.11.1.6). Catalysed by catalase: RW095_04790, RW095_05705, RW095_37500, RW095_08825.
(5) From the product of step 3: Glyoxylate + L-Glutamate => 2-Oxoglutarate + Glycine. Glycine + 2-Oxoglutarate <=> Glyoxylate + L-Glutamate (R00372, EC 2.6.1.44). Catalysed by alanine-glyoxylate transaminase / serine-glyoxylate transaminase / serine-pyruvate transaminase: RW095_15330.
- Alternative to step 5: Glyoxylate => Glycine. L-Alanine + Glyoxylate <=> Pyruvate + Glycine (R00369, EC 2.6.1.44). Catalysed by alanine-glyoxylate transaminase / serine-glyoxylate transaminase / serine-pyruvate transaminase: RW095_15330.
(6) Glycine => L-Serine. 5,10-Methylenetetrahydrofolate + Glycine + H2O <=> Tetrahydrofolate + L-Serine (R00945, EC 2.1.2.1). Catalysed by glycine hydroxymethyltransferase: glyA (RW095_14765), glyA (RW095_14800), RW095_22325, glyA (RW095_37760).
(7) L-Serine + Glyoxylate <=> Hydroxypyruvate + Glycine (R00588, EC 2.6.1.45). Catalysed by alanine-glyoxylate transaminase / serine-glyoxylate transaminase / serine-pyruvate transaminase: RW095_15330.
(8) Hydroxypyruvate => D-Glycerate. D-Glycerate + NAD+ <=> Hydroxypyruvate + NADH + H+ (R01388, EC 1.1.1.26, 1.1.1.29, 1.1.1.81). Catalysed by glyoxylate reductase: RW095_06070; glycerate dehydrogenase: RW095_22010, RW095_24585; glyoxylate/hydroxypyruvate/2-ketogluconate reductase: RW095_06440, RW095_23695, RW095_29050; glyoxylate/hydroxypyruvate reductase: RW095_36100, RW095_12305. Alternatively: D-Glycerate + NADP+ <=> Hydroxypyruvate + NADPH + H+ (R01392, EC 1.1.1.79, 1.1.1.81). Catalysed by glyoxylate/hydroxypyruvate/2-ketogluconate reductase: RW095_06440, RW095_23695, RW095_29050; glyoxylate/hydroxypyruvate reductase: RW095_36100, RW095_12305.
(9) D-Glycerate => 3-Phospho-D-glycerate. Reaction R01514. No gene is listed for this step.
(10) From the product of step 7: Glycine => Ammonia. Glycine + Tetrahydrofolate + NAD+ <=> 5,10-Methylenetetrahydrofolate + Ammonia + CO2 + NADH + H+ (R01221, EC 1.4.1.27). Catalysed by glycine cleavage system P protein (glycine dehydrogenase): gcvP (RW095_34730); dihydrolipoyl dehydrogenase: lpdA (RW095_25210), lpdA (RW095_29585); glycine cleavage system T protein (aminomethyltransferase): gcvT (RW095_34720); glycine cleavage system H protein: gcvH (RW095_34725).

## Further reactions
- Acetyl-CoA => Acetoacetyl-CoA. 2 Acetyl-CoA <=> CoA + Acetoacetyl-CoA (R00238, EC 2.3.1.9). Catalysed by acetyl-CoA C-acetyltransferase: RW095_08585, RW095_27420, bktB (RW095_27445), RW095_27755, RW095_29505, RW095_36165.
- Acetoacetyl-CoA => (R)-3-Hydroxybutanoyl-CoA. (R)-3-Hydroxybutanoyl-CoA + NADP+ <=> Acetoacetyl-CoA + NADPH + H+ (R01977, EC 1.1.1.36). Catalysed by acetoacetyl-CoA reductase: RW095_14555, phbB (RW095_08590), RW095_27425.
- (R)-3-Hydroxybutanoyl-CoA => Crotonoyl-CoA. (R)-3-Hydroxybutanoyl-CoA <=> Crotonoyl-CoA + H2O (R03027, EC 4.2.1.55). Catalysed by 3-hydroxybutyryl-CoA dehydratase: RW095_05140, RW095_22760, RW095_05155.
- L-erythro-3-Methylmalyl-CoA => Propanoyl-CoA + Glyoxylate. Propanoyl-CoA + Glyoxylate <=> L-erythro-3-Methylmalyl-CoA (R00934, EC 4.1.3.24). Catalysed by malyl-CoA/(S)-citramalyl-CoA lyase: RW095_22000.
- (R)-Methylmalonyl-CoA <=> Succinyl-CoA (R00833, EC 5.4.99.2). Catalysed by methylmalonyl-CoA mutase: scpA (RW095_03555).
- Glyoxylate => 2-Hydroxy-3-oxopropanoate. 2 Glyoxylate <=> 2-Hydroxy-3-oxopropanoate + CO2 (R00013, EC 4.1.1.47). Catalysed by tartronate-semialdehyde synthase: gcl (RW095_27090).
- Oxalate => Formate. Oxalate <=> Formate + CO2 (R00522, EC 4.1.1.2). Catalysed by oxalate decarboxylase: RW095_04430, RW095_05835, RW095_07470.
- Formate <=> CO2. Formate + NAD+ <=> H+ + CO2 + NADH (R00519, EC 1.17.1.9). Catalysed by formate dehydrogenase major subunit: fdnG (RW095_07420), fdhF (RW095_23260); formate dehydrogenase iron-sulfur subunit: fdxH (RW095_07425), RW095_23265; formate dehydrogenase subunit delta: RW095_23255; formate dehydrogenase subunit gamma: RW095_07430, RW095_23270.
- Oxalyl-CoA => Formyl-CoA. Oxalyl-CoA <=> Formyl-CoA + CO2 (R01908, EC 4.1.1.8). Catalysed by oxalyl-CoA decarboxylase: oxc (RW095_07980).
- Formyl-CoA => Oxalyl-CoA + Formate. Formyl-CoA + Oxalate <=> Formate + Oxalyl-CoA (R07290, EC 2.8.3.16). Catalysed by formyl-CoA transferase: frc (RW095_07985), frc (RW095_12095).
- Glycolaldehyde <=> Glycolate. Glycolaldehyde + NAD+ + H2O <=> Glycolate + NADH + H+ (R01333, EC 1.2.1.21). Catalysed by lactaldehyde dehydrogenase / glycolaldehyde dehydrogenase: aldA (RW095_28045).
- Glycolate <=> Glyoxylate. Glycolate + NADP+ <=> Glyoxylate + NADPH + H+ (R00465, EC 1.1.1.79). Catalysed by glyoxylate/hydroxypyruvate/2-ketogluconate reductase: RW095_06440, RW095_23695, RW095_29050; glyoxylate/hydroxypyruvate reductase: RW095_36100, RW095_12305.
- Glycolate => Glyoxylate. Glycolate + Acceptor <=> Glyoxylate + Reduced acceptor (R00476, EC 1.1.99.14). Catalysed by glycolate dehydrogenase FAD-linked subunit: RW095_37540; glycolate dehydrogenase FAD-binding subunit: glcE; glycolate dehydrogenase iron-sulfur subunit: glcF.
- Glycolate <=> Glyoxylate. Glycolate + NAD+ <=> Glyoxylate + NADH + H+ (R00717, EC 1.1.1.26, 1.1.1.29). Catalysed by glyoxylate reductase: RW095_06070; glycerate dehydrogenase: RW095_22010, RW095_24585.
- L-Glutamate => L-Glutamine. ATP + L-Glutamate + Ammonia <=> ADP + Orthophosphate + L-Glutamine (R00253, EC 6.3.1.2). Catalysed by glutamine synthetase: glnA (RW095_25130), RW095_28400.
- Hydroxypyruvate <=> 2-Hydroxy-3-oxopropanoate (R01394, EC 5.3.1.22). Catalysed by hydroxypyruvate isomerase: hyi (RW095_27085).
- D-Glycerate <=> 2-Hydroxy-3-oxopropanoate. D-Glycerate + NAD+ <=> 2-Hydroxy-3-oxopropanoate + NADH + H+ (R01745, EC 1.1.1.60). Catalysed by 2-hydroxy-3-oxopropionate reductase: glxR (RW095_06075), RW095_27080, RW095_09345.
- D-Glycerate <=> 2-Hydroxy-3-oxopropanoate. D-Glycerate + NADP+ <=> 2-Hydroxy-3-oxopropanoate + NADPH + H+ (R01747, EC 1.1.1.60). Catalysed by 2-hydroxy-3-oxopropionate reductase: glxR, RW095_27080, RW095_09345.
- D-Glycerate => 2-Phospho-D-glycerate. D-Glycerate + ATP <=> 2-Phospho-D-glycerate + ADP (R08572, EC 2.7.1.165). Catalysed by glycerate 2-kinase: RW095_27640.
- Acetate => Acetyl-CoA. ATP + Acetate + CoA <=> AMP + Diphosphate + Acetyl-CoA (R00235, EC 6.2.1.1). Catalysed by acetyl-CoA synthetase: RW095_19350, acs (RW095_30820).
- 4-Hydroxy-2-oxoglutarate <=> Pyruvate + Glyoxylate (R00470, EC 4.1.3.42). Catalysed by 2-dehydro-3-deoxyphosphogluconate aldolase / (4S)-4-hydroxy-2-oxoglutarate aldolase: eda (RW095_32490).
- N-Formylderivatives => Formate. N-Formyl-L-glutamate + H2O <=> Formate + L-Glutamate (R00525, EC 3.5.1.68). Catalysed by N-formylglutamate deformylase: hutG (RW095_30340).
- N-Formylderivatives => Formate. 10-Formyltetrahydrofolate + H2O <=> Formate + Tetrahydrofolate (R00944, EC 3.5.1.10). Catalysed by formyltetrahydrofolate deformylase: purU (RW095_22275), purU (RW095_36990), purU (RW095_13990).
- N-Formylderivatives => Formate. L-Formylkynurenine + H2O <=> Formate + L-Kynurenine (R01959, EC 3.5.1.9). Catalysed by arylformamidase: kynB (RW095_31720).
- meso-Tartaric acid <=> 2-Hydroxy-3-oxosuccinate. meso-Tartaric acid + NAD+ <=> 2-Hydroxy-3-oxosuccinate + NADH + H+ (R02545, EC 1.1.1.93). Catalysed by tartrate dehydrogenase/decarboxylase / D-malate dehydrogenase: RW095_17810, RW095_07325, RW095_12325.
- (R,R)-Tartaric acid <=> 2-Hydroxy-3-oxosuccinate. (R,R)-Tartaric acid + NAD+ <=> 2-Hydroxy-3-oxosuccinate + NADH + H+ (R06180, EC 1.1.1.93). Catalysed by tartrate dehydrogenase/decarboxylase / D-malate dehydrogenase: RW095_17810, RW095_07325, RW095_12325.

## Compounds on the reference map, across all species
Oxygen; CO2; Ammonia; Pyruvate; Acetyl-CoA; L-Glutamate; 2-Oxoglutarate; Hydrogen peroxide; Acetate; Oxaloacetate; Glycine; Succinate; Glyoxylate; Formate; L-Glutamine; L-Serine; Succinyl-CoA; Propanoyl-CoA; Glycerone phosphate; Butanoyl-CoA; (S)-Malate; Citrate; Glycolate; Hydroxypyruvate; 3-Phospho-D-glycerate; Oxalate; D-Glycerate; Glycolaldehyde; Isocitrate; Oxalyl-CoA; Acetoacetyl-CoA; cis-Aconitate; meso-Tartaric acid; 2-Phospho-D-glycerate; (S)-Methylmalonyl-CoA; Formyl-CoA; Crotonoyl-CoA; Pentanoyl-CoA; (R,R)-Tartaric acid; Dihydroxyfumarate; 2-Phosphoglycolate; 4-Hydroxy-2-oxoglutarate; 2-Hydroxy-3-oxopropanoate; D-Ribulose 1,5-bisphosphate; (R)-Methylmalonyl-CoA; Ethylene glycol; Mesaconate; 3-Ethylmalate; 3-Oxalomalate; 3-Propylmalate; Formyl phosphate; 2-Hydroxy-3-oxoadipate; 2-Hydroxy-3-oxosuccinate; trans-2,3-Epoxysuccinate; (R)-3-Hydroxybutanoyl-CoA; L-threo-3-Methylaspartate; L-Malyl-CoA; L-erythro-3-Methylmalyl-CoA; 2-Methylfumaryl-CoA; N-Formylderivatives; (2S)-Ethylmalonyl-CoA; (2S)-Methylsuccinyl-CoA; (2R)-Ethylmalonyl-CoA; D-Ribulose 1-phosphate

## Modules complete in this genome
- Glyoxylate cycle (M00012)
- Glycine cleavage system (M00621)

## Related pathways
- Glycolysis / Gluconeogenesis; Citrate cycle (TCA cycle); Pentose phosphate pathway; Ascorbate and aldarate metabolism; Fatty acid degradation; Purine metabolism; Alanine, aspartate and glutamate metabolism; Glycine, serine and threonine metabolism; Pyruvate metabolism; Carbon fixation by Calvin cycle; Vitamin B6 metabolism; Nitrogen metabolism
